Ubiquinone biosynthesis in Xenorhabdus eapokensis

Class: Cofactor biosynthesis. Proteins placed by automatic annotation (unreviewed entries).

Member: chorismate lyase (EC 4.1.3.40). Genes: ubiC (Xedl_03274, A0A1Q5TJY5)
  chorismate = 4-hydroxybenzoate + pyruvate [RHEA:16505]
Member: 4-hydroxybenzoate polyprenyltransferase (EC 2.5.1.39). Genes: ubiA (Xedl_03273, A0A1Q5TJX7)
  all-trans-octaprenyl diphosphate + 4-hydroxybenzoate = 4-hydroxy-3-(all-trans-octaprenyl)benzoate + diphosphate [RHEA:27782]
Member: 2-methoxy-6-polyprenyl-1,4-benzoquinol methylase (EC 2.1.1.201); demethylmenaquinone methyltransferase (EC 2.1.1.163). Genes: ubiE (Xedl_02311, A0A1Q5TR22)
  a 2-methoxy-6-(all-trans-polyprenyl)benzene-1,4-diol + S-adenosyl-L-methionine = a 5-methoxy-2-methyl-3-(all-trans-polyprenyl)benzene-1,4-diol + S-adenosyl-L-homocysteine + H(+) [RHEA:28286]
  a 2-demethylmenaquinol + S-adenosyl-L-methionine = a menaquinol + S-adenosyl-L-homocysteine + H(+) [RHEA:42640]
Member: 4-hydroxy-3-polyprenylbenzoate decarboxylase (EC 4.1.1.98). Genes: ubiD (Xedl_02319, A0A1Q5TR09)
  a 4-hydroxy-3-(all-trans-polyprenyl)benzoate + H(+) = a 2-(all-trans-polyprenyl)phenol + CO2 [RHEA:41680]
Member: 3-demethylubiquinol 3-O-methyltransferase (EC 2.1.1.64); 2-polyprenyl-6-hydroxyphenol methylase (EC 2.1.1.222). Genes: ubiG (Xedl_00062, A0A1Q5TZD6)
  a 3-demethylubiquinol + S-adenosyl-L-methionine = a ubiquinol + S-adenosyl-L-homocysteine + H(+) [RHEA:44380]
  a 3-(all-trans-polyprenyl)benzene-1,2-diol + S-adenosyl-L-methionine = a 2-methoxy-6-(all-trans-polyprenyl)phenol + S-adenosyl-L-homocysteine + H(+) [RHEA:31411]
Other members. Genes: ubiK (Xedl_02908, A0A1Q5TMN7), ubiB (Xedl_02313, A0A1Q5TR08), ubiJ (Xedl_02312, A0A1Q5TR31), Xedl_01351 (A0A1Q5TVJ3), Xedl_01350 (A0A1Q5TVJ9), Xedl_00361 (A0A1Q5TXG5)
